Glycine, serine and threonine metabolism - Weissella confusa
KEGG pathway wcf00260
Organism: Weissella confusa (Prokaryotes > Bacteria > Bacilli > Weissella)
Projected from a reference pathway through KEGG orthologs, so not all of it need apply to this organism.
Class: Metabolism > Amino acid metabolism

Serine is derived from 3-phospho-D-glycerate, an intermediate of glycolysis, and glycine is derived from serine. Threonine is an essential amino acid, which animals cannot synthesize. In bacteria and plants, threonine is derived from aspartate.

[Threonine biosynthesis, aspartate => homoserine => threonine (module M00018, partly present)]
Step 1: L-Aspartate => 4-Phospho-L-aspartate. ATP + L-Aspartate <=> ADP + 4-Phospho-L-aspartate (R00480, EC 2.7.2.4). Catalysed by aspartate kinase: C6P13_07330.
Step 2: 4-Phospho-L-aspartate => L-Aspartate 4-semialdehyde. L-Aspartate 4-semialdehyde + Orthophosphate + NADP+ <=> 4-Phospho-L-aspartate + NADPH + H+ (R02291, EC 1.2.1.11). Catalysed by aspartate-semialdehyde dehydrogenase: C6P13_07290.
Step 3: L-Aspartate 4-semialdehyde <=> L-Homoserine. Reaction R01773 or R01775. No gene is listed for this step.
Step 4: L-Homoserine => O-Phospho-L-homoserine. ATP + L-Homoserine <=> ADP + O-Phospho-L-homoserine (R01771, EC 2.7.1.39). Catalysed by homoserine kinase: C6P13_07345.
Step 5: O-Phospho-L-homoserine => L-Threonine. Reaction R01466. No gene is listed for this step.

[Further reactions]
  Glycine <=> L-Serine. 5,10-Methylenetetrahydrofolate + Glycine + H2O <=> Tetrahydrofolate + L-Serine (R00945, EC 2.1.2.1). Catalysed by glycine hydroxymethyltransferase: glyA (C6P13_01185).
  D-Glycerate => 2-Phospho-D-glycerate. D-Glycerate + ATP <=> 2-Phospho-D-glycerate + ADP (R08572, EC 2.7.1.165). Catalysed by glycerate 2-kinase: C6P13_04100.
  2-Phospho-D-glycerate <=> 3-Phospho-D-glycerate (R01518, EC 5.4.2.11). Catalysed by 2,3-bisphosphoglycerate-dependent phosphoglycerate mutase: C6P13_09030.

[Compounds on the reference map, across all species]
CO2; Ammonia; Pyruvate; Glycine; Glyoxylate; L-Aspartate; L-Serine; L-Tryptophan; L-Cysteine; Tetrahydrofolate; 2-Oxobutanoate; Choline; 5,10-Methylenetetrahydrofolate; Hydroxypyruvate; L-Threonine; 3-Phospho-D-glycerate; Sarcosine; D-Glycerate; L-Homoserine; Creatine; 5-Aminolevulinate; L-Aspartate 4-semialdehyde; Methylglyoxal; Betaine aldehyde; Guanidinoacetate; 2-Phospho-D-glycerate; Betaine; D-Serine; 1,3-Diaminopropane; O-Phospho-L-serine; N,N-Dimethylglycine; O-Phospho-L-homoserine; [Protein]-S8-aminomethyldihydrolipoyllysine; Aminoacetone; Lipoylprotein; L-Cystathionine; Phosphatidylserine; Dihydrolipoylprotein; 4-Phospho-L-aspartate; (R)-1-Aminopropan-2-ol; 3-Phosphonooxypyruvate; L-2,4-Diaminobutanoate; L-2-Amino-3-oxobutanoic acid; L-Allothreonine; Ectoine; N(gamma)-Acetyldiaminobutyrate; 5-Hydroxyectoine; N(alpha)-Acetyl-L-2,4-diaminobutyrate

[Related pathways]
  Glycolysis / Gluconeogenesis; Purine metabolism; Alanine, aspartate and glutamate metabolism; Cysteine and methionine metabolism; Valine, leucine and isoleucine biosynthesis; Lysine biosynthesis; Arginine and proline metabolism; Cyanoamino acid metabolism; D-Amino acid metabolism; Glycerophospholipid metabolism; Pyruvate metabolism; Glyoxylate and dicarboxylate metabolism; Propanoate metabolism; Methane metabolism; Porphyrin metabolism; Sulfur metabolism
